FMN biosynthesis in Peromyscus maniculatus bairdii

Class: Cofactor biosynthesis. Proteins placed by automatic annotation (unreviewed entries).

Sub-pathway: FMN from riboflavin (ATP route)
Step 1 of 1: riboflavin kinase (EC 2.7.1.26). Genes: Rfk (A0A6I9ML03)
  riboflavin + ATP = FMN + ADP + H(+) [RHEA:14357]
